Selenocysteinyl-tRNA(Sec) biosynthesis in Crocodylus porosus

Class: Aminoacyl-tRNA biosynthesis. Proteins placed by automatic annotation (unreviewed entries).

Sub-pathway: selenocysteinyl-tRNA(Sec) from L-seryl-tRNA(Sec) (archaeal/eukaryal route)
Step 2 of 2: O-phospho-L-seryl-tRNA(Sec):L-selenocysteinyl-tRNA synthase (EC 2.9.1.2). Genes: SEPSECS (A0A7M4EB30)
  O-phospho-L-seryl-tRNA(Sec) + selenophosphate + H2O = L-selenocysteinyl-tRNA(Sec) + 2 phosphate [RHEA:25041]
